Oxidative Phosphorylation in Sulfitobacter noctilucae NB 68
Subsystem of EMBL GEMs Sulfitobacter noctilucae NB 68, a genome-scale metabolic model of Sulfitobacter noctilucae NB 68. It holds 14 reactions and 18 genes.
The model file names no subsystems; reactions are grouped by the subsystem or pathway that their identifiers have in BiGG, VMH, KEGG or MetaCyc, so a group may be only a fragment of its pathway.

- 2 H+ [cytosol] + 0.5 O2 [cytosol] + Ubiquinol-8 [cytosol] -> H2O [cytosol] + Ubiquinone-8 [cytosol] + 2 H+ [periplasm]. Cytochrome oxidase bd (ubiquinol-8: 2 protons) (periplasm), encoded by WP_025052626.1 and WP_037971055.1.
- Glycerol 3-phosphate + Ubiquinone-8 -> Dihydroxyacetone phosphate + Ubiquinol-8 in the cytosol. Glycerol-3-phosphate dehydrogenase (ubiquinone-8), encoded by WP_052862660.1.
- Ubiquinone-8 [cytosol] + D-Glucose [periplasm] + H2O [periplasm] -> Ubiquinol-8 [cytosol] + D-Gluconate [periplasm] + H+ [periplasm]. Glucose dehydrogenase (ubiquinone-8 as acceptor) (periplasm), encoded by WP_037971387.1.
- L-Lactate + Ubiquinone-8 -> Pyruvate + Ubiquinol-8 in the cytosol. L-Lactate dehydrogenase (ubiquinone) (EC 1.1.2.3), encoded by WP_025052179.1.
- H+ + NADPH + Ubiquinone-8 -> NADP+ + Ubiquinol-8 in the cytosol. NADPH Quinone Reductase (Ubiquinone-8), encoded by WP_025051286.1 or WP_025051999.1.
- NAD+ + NADPH -> NADH + NADP+ in the cytosol. NAD transhydrogenase (EC 1.6.1.3), encoded by WP_025053347.1 and WP_025053348.1.
- H+ + NADPH + Ubiquinone -> NADP+ + Ubiquinol in the cytosol. QRr, encoded by WP_025051445.1.
- NADH [cytosol] + NADP+ [cytosol] + 2 H+ [extracellular space] -> 2 H+ [cytosol] + NAD+ [cytosol] + NADPH [cytosol]. NAD(P) transhydrogenase (EC 1.6.1.1), encoded by WP_025053347.1 and WP_025053348.1.
- NADH [cytosol] + NADP+ [cytosol] + 2 H+ [periplasm] -> 2 H+ [cytosol] + NAD+ [cytosol] + NADPH [cytosol]. NAD(P) transhydrogenase (periplasm) (EC 1.6.1.1), encoded by WP_025053347.1 and WP_025053348.1.
- H+ + NADPH + Oxidized thioredoxin -> NADP+ + Reduced thioredoxin in the cytosol. Thioredoxin reductase (NADPH) (EC 1.8.1.9), encoded by WP_025050172.1 or WP_025050699.1 or WP_025052101.1 or (WP_025050699.1 and WP_025051820.1).
- 2 H+ [cytosol] + 2 Ferricytochrome c [cytosol] + Ubiquinol [cytosol] -> 2 H+ [extracellular space] + 2 Ferrocytochrome c C42H53FeN8O6S2 [cytosol] + Ubiquinone [cytosol]. CYO1a, no gene assigned.
- 0.5 O2 + 2 Ferrocytochrome c C42H53FeN8O6S2 -> H2O + 2 Ferricytochrome c in the cytosol. CYO1b, encoded by WP_025052250.1 and WP_025052253.1 and WP_025052254.1 and WP_025052451.1.
- L-Lactate + Menaquinone 8 -> Menaquinol 8 + Pyruvate in the cytosol. L-Lactate dehydrogenase (menaquinone) (EC 1.1.2.3), encoded by WP_025052179.1.
- 2 H+ [cytosol] + Menaquinol 8 [cytosol] + Nitrate [cytosol] -> H2O [cytosol] + Menaquinone 8 [cytosol] + Nitrite [cytosol] + 2 H+ [periplasm]. Nitrate reductase (Menaquinol-8) (periplasm), no gene assigned.